Organism: Morganella morganii sub morganii KT, genome GCF_000286435.2 (Gammaproteobacteria); 10 of 11 orthologous groups of one pathway present.

- Cdd, Cytidine deaminase (COG0295; EC 3.5.4.5): MU9_RS07610 (WP_004235739.1, 294 aa)
- SsnA, Cytosine deaminase (COG0402; EC 3.5.4.1): MU9_RS05520 (WP_004236071.1, 438 aa), MU9_RS05535 (WP_004236066.1, 441 aa), MU9_RS05765 (WP_004238940.1, 538 aa), MU9_RS07565 (WP_015422559.1, 434 aa), MU9_RS11095 (WP_004237585.1, 465 aa), MU9_RS17215 (WP_004236276.1, 490 aa)
- Upp, Uracil phosphoribosyltransferase (COG0035; EC 2.4.2.9): MU9_RS12795 (WP_004235255.1, 208 aa)
- Udk, Uridine kinase (COG0572; EC 2.7.1.48): MU9_RS07640 (WP_004235746.1, 214 aa)
- DeoA, Thymidine phosphorylase (COG0213; EC 2.4.2.4): MU9_RS04165 (WP_161800847.1, 448 aa)
- NrdB, Ribonucleotide reductase beta subunit (COG0208; EC 1.17.4.1): MU9_RS06895 (WP_004235573.1, 320 aa), MU9_RS09500 (WP_004236768.1, 376 aa)
- NrdA, Ribonucleotide reductase alpha subunit (COG0209; EC 1.17.4.1): MU9_RS06900 (WP_004235574.1, 706 aa), MU9_RS09505 (WP_004236767.1, 764 aa)
- Tdk, Thymidine kinase (COG1435; EC 2.7.1.21): MU9_RS11885 (WP_004239170.1, 200 aa)
- Udp, Uridine phosphorylase (COG2820; EC 2.4.2.3): MU9_RS03930 (WP_004238238.1, 251 aa)
- URH1, Pyrimidine-specific ribonucleoside hydrolase (COG1957; EC 3.2.2.8): MU9_RS17800 (WP_015423007.1, 316 aa)
Not found in this genome: PyrR (COG2065)

Pathway or system: Pyrimidine salvage.
